Flower development

Organism: Oryza officinalis
Source: Plant Reactome R-OOF-9609102; GO: flower development (GO:0009908)

Inferred computationally, by protein orthology, from the curated rice pathway; names of forms and residue numbers follow that pathway's proteins.

Part of: Reproductive structure development

Steps (the source gives no order; links and order are inferred where one step's product is used by another):

Reaction 1: Formation of Hd3a:14-3-3protein heterotetramer
2 Homologues of 14-3-3 (LOC_Os03g50290) + 2 Homologues of Hd3a => Hd3a:GF14C heterotetramer
Compartment: cytosol
Where:
  Homologues of 14-3-3 (LOC_Os03g50290) = any of OfLcomp1407_c0_seq1, OfLcomp373_c0_seq1
  Homologues of Hd3a = any of OfLcomp11947_c0_seq2, OfLcomp63557_c0_seq1, OfLcomp121889_c0_seq1, OfLcomp17513_c0_seq9
  Hd3a:GF14C heterotetramer = complex of 2 Homologues of 14-3-3 (LOC_Os03g50290), 2 Homologues of Hd3a
Next: step 2

Reaction 2: Translocation of Hd3a:14-3-3 protein heterotetramer
Hd3a:GF14C heterotetramer => Hd3a:GF14C heterotetramer
Compartment: cytosol

Reaction 3: Formation of MADS14:MADS15 heterodimer
2 Homologues of MADS15 => MADS14:MADS15 heterodimer
Compartment: nucleoplasm
Where:
  Homologues of MADS15 = any of OfLcomp1009_c0_seq12, OfLcomp786983_c0_seq1, OfLcomp7542_c0_seq4, OfLcomp1009_c0_seq10, OfLcomp1009_c0_seq9, OfLcomp1312_c0_seq1
  MADS14:MADS15 heterodimer = complex of 2 Homologues of MADS15

Reaction 4: Formation of MADS1:MADS58 heterodimer
Homologues of MADS3 + Homologues of MADS15 => MADS1:MADS3 heterodimer
Compartment: nucleoplasm
Where:
  Homologues of MADS3 = any of OfLcomp77221_c0_seq1, OfLcomp457098_c0_seq1, OfLcomp77221_c0_seq3
  MADS1:MADS3 heterodimer = complex of Homologues of MADS15, Homologues of MADS3

Reaction 5: Formation of MADS1:MADS13 heterodimer
Homologues of MADS3 + Homologues of MADS15 => MADS1:MADS3 heterodimer
Compartment: nucleoplasm

Reaction 6: Formation of MADS1:MADS3 heterodimer
Homologues of MADS3 + Homologues of MADS15 => MADS1:MADS3 heterodimer
Compartment: nucleoplasm

Members (15): OfLcomp1009_c0_seq10, OfLcomp1009_c0_seq12, OfLcomp1009_c0_seq9, OfLcomp11947_c0_seq2, OfLcomp121889_c0_seq1, OfLcomp1312_c0_seq1, OfLcomp1407_c0_seq1, OfLcomp17513_c0_seq9, OfLcomp373_c0_seq1, OfLcomp457098_c0_seq1, OfLcomp63557_c0_seq1, OfLcomp7542_c0_seq4, OfLcomp77221_c0_seq1, OfLcomp77221_c0_seq3, OfLcomp786983_c0_seq1